Organism: Aegilops tauschii
Source: MapMan bin assignment (PLAZA 5.0)

Genes assigned to this bin (1):
- AET3Gv20272800

MapMan bin: Cytoskeleton organisation > actin and tubulin folding > Prefoldin co-chaperone complex > component PFD6
Identifier: 20.3.2.6
Parent bin: Cytoskeleton organisation > actin and tubulin folding > Prefoldin co-chaperone complex
